Pathway: Phenylalanine, tyrosine and tryptophan biosynthesis - Onthophagus taurus (bull-headed dung beetle)
KEGG pathway otu00400
Organism: Onthophagus taurus (bull-headed dung beetle) (Eukaryotes > Animals > Insects > Coleoptera)
The steps and any description are KEGG's general ones. This genome's genes are matched to them by orthology.
Class: Metabolism > Amino acid metabolism

Reactions
- Phenylpyruvate <=> L-Phenylalanine. L-Phenylalanine + 2-Oxoglutarate <=> Phenylpyruvate + L-Glutamate (R00694, EC 2.6.1.1, 2.6.1.5). Catalysed by tyrosine aminotransferase: Tat (111424897); aspartate aminotransferase, cytoplasmic: Got1 (111417846); aspartate aminotransferase, mitochondrial: 111417213, 111426273, Got2 (111427818).
- 3-(4-Hydroxyphenyl)pyruvate <=> L-Tyrosine. L-Tyrosine + 2-Oxoglutarate <=> 3-(4-Hydroxyphenyl)pyruvate + L-Glutamate (R00734, EC 2.6.1.1, 2.6.1.5). Catalysed by tyrosine aminotransferase: Tat; aspartate aminotransferase, cytoplasmic: Got1; aspartate aminotransferase, mitochondrial: 111417213, 111426273, Got2.
- L-Phenylalanine => L-Tyrosine. Tetrahydrobiopterin + L-Phenylalanine + Oxygen <=> Dihydrobiopterin + L-Tyrosine + H2O (R01795, EC 1.14.16.1). Catalysed by phenylalanine-4-hydroxylase: Hn (111427156).
